Pathway: Selenocompound metabolism - Polynucleobacter paludilacus
KEGG pathway ppal00450
Organism: Polynucleobacter paludilacus (Prokaryotes > Bacteria > Betaproteobacteria > Polynucleobacter)
Derived from the reference map by orthology, which does not show that the pathway is active here.
Class: Metabolism > Metabolism of other amino acids

## Reactions
  Hydrogen selenide => Selenophosphoric acid. ATP + Hydrogen selenide + H2O <=> AMP + Selenophosphoric acid + Orthophosphate (R03595, EC 2.7.9.3). Catalysed by selenide, water dikinase: selD (AOC06_02030).
  Selenate => Adenylyl selenate. ATP + Selenate <=> Diphosphate + Adenylyl selenate (R04929, EC 2.7.7.4). Catalysed by sulfate adenylyltransferase subunit 1: AOC06_02845; sulfate adenylyltransferase subunit 2: cysD (AOC06_02850).
  Selenohomocysteine => L-Selenomethionine. Selenohomocysteine + 5-Methyltetrahydropteroyltri-L-glutamate <=> L-Selenomethionine + Tetrahydropteroyltri-L-glutamate (R09365, EC 2.1.1.13). Catalysed by 5-methyltetrahydrofolate--homocysteine methyltransferase: metH (AOC06_08275), AOC06_08280.
  L-Selenomethionine => Selenomethionyl-tRNA(Met). ATP + L-Selenomethionine + tRNA(Met) <=> AMP + Diphosphate + Selenomethionyl-tRNA(Met) (R04773, EC 6.1.1.10). Catalysed by methionyl-tRNA synthetase: metG (AOC06_02465).
  Selenite => Hydrogen selenide. Hydrogen selenide + 3 NADP+ + 3 H2O <=> Selenite + 3 NADPH + 5 H+ (R03596, EC 1.8.1.9). Catalysed by thioredoxin reductase (NADPH): AOC06_06425, trxB (AOC06_02640).
  Methylselenic acid => Methaneselenol. 2 NADPH + 2 H+ + Methylselenic acid <=> 2 NADP+ + 2 H2O + Methaneselenol (R09372, EC 1.8.1.9). Catalysed by thioredoxin reductase (NADPH): AOC06_06425, trxB.
